Organism: Rattus norvegicus

Receptors in cell-cell communication lists:
- Cr1l (Complement component receptor 1-like protein): listed by ConnectomeDB2025; inferred from the human pair; PMID 8906746
- Fcar: listed by ConnectomeDB2025; inferred from the human pair; PMID 33790888
- Fcgr1a: listed by ConnectomeDB2025; inferred from the human pair; PMID 18412163, 33790888
- Fcgr2b: listed by ConnectomeDB2025; inferred from the human pair; PMID 33790888, 27207525
- Fcgr3a (Low affinity immunoglobulin gamma Fc region receptor III-A): listed by ConnectomeDB2025; inferred from the human pair; PMID 33790888
- Olr1 (Oxidized low-density lipoprotein receptor 1): listed by ConnectomeDB2025; inferred from the human pair; PMID 21821723

Ligand: Crp
Protein name: C-reactive protein